3-deoxy-D-manno-octulosonate biosynthesis in Stenotrophomonas terrae

Class: Carbohydrate biosynthesis. Proteins placed by automatic annotation (unreviewed entries).

Sub-pathway: 3-deoxy-D-manno-octulosonate from D-ribulose 5-phosphate
Step 2 of 3: 3-deoxy-8-phosphooctulonate synthase (EC 2.5.1.55). Genes: kdsA (ABB27_18385, A0A0R0BYC4)
  D-arabinose 5-phosphate + phosphoenolpyruvate + H2O = 3-deoxy-alpha-D-manno-2-octulosonate-8-phosphate + phosphate [RHEA:14053]
